D-Amino acid metabolism - Methylotuvimicrobium buryatense
KEGG pathway mbur00470
Organism: Methylotuvimicrobium buryatense (Prokaryotes > Bacteria > other Gammaproteobacteria > Methylotuvimicrobium)
Derived from the reference map by orthology, which does not show that the pathway is active here.
Class: Metabolism > Metabolism of other amino acids

[Reactions]
* D-Ornithine <=> 5-Amino-2-oxopentanoic acid. D-Ornithine + 2-Oxo acid <=> 5-Amino-2-oxopentanoic acid + D-Amino acid (R02459, EC 2.6.1.21). Catalysed by D-alanine transaminase: EQU24_03670.
* D-Arginine <=> 5-Guanidino-2-oxopentanoate. D-Arginine + 2-Oxo acid <=> 5-Guanidino-2-oxopentanoate + D-Amino acid (R02924, EC 2.6.1.21). Catalysed by D-alanine transaminase: EQU24_03670.
* L-Alanine <=> D-Alanine (R00401, EC 5.1.1.1). Catalysed by alanine racemase: alr (EQU24_08635).
* D-Alanine <=> Pyruvate. D-Alanine + 2-Oxoglutarate <=> Pyruvate + D-Glutamate (R01148, EC 2.6.1.21). Catalysed by D-alanine transaminase: EQU24_03670.
* D-Alanine => D-Alanyl-D-alanine. ATP + 2 D-Alanine <=> ADP + Orthophosphate + D-Alanyl-D-alanine (R01150, EC 6.3.2.4). Catalysed by D-alanine-D-alanine ligase: EQU24_19690.
* D-Alanine <=> Pyruvate. D-Amino acid + Pyruvate <=> 2-Oxo acid + D-Alanine (R01344, EC 2.6.1.21). Catalysed by D-alanine transaminase: EQU24_03670.
* D-Glutamate => UDP-N-acetylmuramoyl-L-alanyl-D-glutamate. ATP + UDP-N-acetylmuramoyl-L-alanine + D-Glutamate <=> ADP + Orthophosphate + UDP-N-acetylmuramoyl-L-alanyl-D-glutamate (R02783, EC 6.3.2.9). Catalysed by UDP-N-acetylmuramoylalanine--D-glutamate ligase: EQU24_19715.
* D-Phenylalanine <=> Phenylpyruvate. D-Phenylalanine + 2-Oxoglutarate <=> Phenylpyruvate + D-Glutamate (R01582, EC 2.6.1.21). Catalysed by D-alanine transaminase: EQU24_03670.
* LL-2,6-Diaminoheptanedioate <=> meso-2,6-Diaminoheptanedioate (R02735, EC 5.1.1.7). Catalysed by diaminopimelate epimerase: EQU24_12910.
* meso-2,6-Diaminoheptanedioate => L-Lysine. meso-2,6-Diaminoheptanedioate <=> L-Lysine + CO2 (R00451, EC 4.1.1.20). Catalysed by diaminopimelate decarboxylase: lysA (EQU24_12905).
* D-Lysine => 6-Amino-2-oxohexanoate. D-Lysine + 2-Oxo acid <=> 6-Amino-2-oxohexanoate + D-Amino acid (R02851, EC 2.6.1.21). Catalysed by D-alanine transaminase: EQU24_03670.
